L-methionine biosynthesis via de novo pathway in Macrococcoides goetzii

Class: Amino-acid biosynthesis. Proteins placed by automatic annotation (unreviewed entries).

Sub-pathway: L-homoserine from L-aspartate
Step 1 of 3: aspartate kinase (EC 2.7.2.4). Genes: BFS35_003410 (A0A2G5NS92), BFS35_002755 (A0A364JQB2)
  L-aspartate + ATP = 4-phospho-L-aspartate + ADP [RHEA:23776]
Step 2 of 3: aspartate-semialdehyde dehydrogenase (EC 1.2.1.11). Genes: asd (BFS35_002750, A0A2G5NSX6)
  L-aspartate 4-semialdehyde + phosphate + NADP(+) = 4-phospho-L-aspartate + NADPH + H(+) [RHEA:24284]
Step 3 of 3: homoserine dehydrogenase (EC 1.1.1.3). Genes: BFS35_003405 (A0A2G5NSK4)
  L-homoserine + NADP(+) = L-aspartate 4-semialdehyde + NADPH + H(+) [RHEA:15761]

Sub-pathway: O-acetyl-L-homoserine from L-homoserine
Step 1 of 1: homoserine O-acetyltransferase (EC 2.3.1.31). Genes: metAA (BFS35_006240, A0A395GC85)
  L-homoserine + acetyl-CoA = O-acetyl-L-homoserine + CoA [RHEA:13701]
